# Inositol phosphate metabolism - Triplophysa rosa
KEGG pathway tros00562
Organism: Triplophysa rosa (Eukaryotes > Animals > Fishes > Cypriniformes)
Projected from a reference pathway through KEGG orthologs, so not all of it need apply to this organism.
Class: Metabolism > Carbohydrate metabolism

## Inositol phosphate metabolism, PI=> PIP2 => Ins(1,4,5)P3 => Ins(1,3,4,5)P4 (module M00130, complete in this genome)
1) 1-Phosphatidyl-D-myo-inositol => 1-Phosphatidyl-1D-myo-inositol 4-phosphate. ATP + 1-Phosphatidyl-D-myo-inositol <=> ADP + 1-Phosphatidyl-1D-myo-inositol 4-phosphate (R03361, EC 2.7.1.67). Catalysed by phosphatidylinositol 4-kinase A: pi4kaa (130545984), pi4kab (130567697); phosphatidylinositol 4-kinase type 2: pi4k2a (130549492), pi4k2b (130553369); phosphatidylinositol 4-kinase B: pi4kb (130557662).
2) 1-Phosphatidyl-1D-myo-inositol 4-phosphate => 1-Phosphatidyl-D-myo-inositol 4,5-bisphosphate. ATP + 1-Phosphatidyl-1D-myo-inositol 4-phosphate <=> ADP + 1-Phosphatidyl-D-myo-inositol 4,5-bisphosphate (R03469, EC 2.7.1.68). Catalysed by 1-phosphatidylinositol-4-phosphate 5-kinase: pip5k1ba (130546213), pip5k1ca (130548446), pip5k1cb (130554085), pip5k1ab (130557901), pip5k1aa (130567268), pip5k1bb (130568307); phosphatidylinositol-4-phosphate 5-kinase-like protein 1: 130567824, pip5kl1 (130569938).
3) 1-Phosphatidyl-D-myo-inositol 4,5-bisphosphate => D-myo-Inositol 1,4,5-trisphosphate. 1-Phosphatidyl-D-myo-inositol 4,5-bisphosphate + H2O <=> D-myo-Inositol 1,4,5-trisphosphate + 1,2-Diacyl-sn-glycerol (R03435, EC 3.1.4.11). Catalysed by phosphatidylinositol phospholipase C, gamma-1: plcg1 (130545503); phosphatidylinositol phospholipase C, delta: plcd1a (130546963), plcd4a (130548920), plcd1b (130553928), plcd4b (130555955), plcd3a (130562168), plcd3b (130569502); phosphatidylinositol phospholipase C, beta: plcb3 (130552061), plcb2 (130559838), 130560164, plcb4a (130560165), plcb4b (130565375), 130565581; phosphatidylinositol phospholipase C, gamma-2: plcg2 (130562479); phosphatidylinositol phospholipase C, epsilon: plce1 (130568921); phosphatidylinositol phospholipase C, eta: plch2a (130549589), plch1 (130562624), plch2b (130571083).
4) D-myo-Inositol 1,4,5-trisphosphate => 1D-myo-Inositol 1,3,4,5-tetrakisphosphate. ATP + D-myo-Inositol 1,4,5-trisphosphate <=> ADP + 1D-myo-Inositol 1,3,4,5-tetrakisphosphate (R03433, EC 2.7.1.127). Catalysed by 1D-myo-inositol-triphosphate 3-kinase: itpka (130560787), itpkcb (130562775), itpkb (130565953), itpkca (130570143).

## Inositol phosphate metabolism, Ins(1,3,4,5)P4 => Ins(1,3,4)P3 => myo-inositol (module M00131, complete in this genome)
1) 1D-myo-Inositol 1,3,4,5-tetrakisphosphate => 1D-myo-Inositol 1,3,4-trisphosphate. 1D-myo-Inositol 1,3,4,5-tetrakisphosphate + H2O <=> 1D-myo-Inositol 1,3,4-trisphosphate + Orthophosphate (R03430, EC 3.1.3.56). Catalysed by inositol polyphosphate 5-phosphatase INPP5A: inpp5a (130558786), inpp5l (130568213); inositol polyphosphate 5-phosphatase INPP5J/K: inpp5kb (130545851), inpp5ja (130546428), inpp5ka (130564352).
2) 1D-myo-Inositol 1,3,4-trisphosphate => D-myo-Inositol 3,4-bisphosphate. 1D-myo-Inositol 1,3,4-trisphosphate + H2O <=> D-myo-Inositol 3,4-bisphosphate + Orthophosphate (R03427, EC 3.1.3.57). Catalysed by inositol polyphosphate 1-phosphatase: 130548809, inpp1 (130549844).
3) D-myo-Inositol 3,4-bisphosphate => 1D-myo-Inositol 3-phosphate. D-myo-Inositol 3,4-bisphosphate + H2O <=> 1D-myo-Inositol 3-phosphate + Orthophosphate (R04372, EC 3.1.3.66). Catalysed by inositol polyphosphate-4-phosphatase: inpp4b (130552737), inpp4aa (130555272), inpp4ab (130557128).
4) 1D-myo-Inositol 3-phosphate => myo-Inositol. 1D-myo-Inositol 3-phosphate + H2O <=> myo-Inositol + Orthophosphate (R01187, EC 3.1.3.25). Catalysed by myo-inositol-1(or 4)-monophosphatase: impa2 (130546984), impa1 (130553806).

## Inositol phosphate metabolism, Ins(1,3,4)P3 => phytate (module M00132, complete in this genome)
1) 1D-myo-Inositol 1,3,4-trisphosphate => 1D-myo-Inositol 1,3,4,6-tetrakisphosphate. ATP + 1D-myo-Inositol 1,3,4-trisphosphate <=> ADP + 1D-myo-Inositol 1,3,4,6-tetrakisphosphate (R03429, EC 2.7.1.159). Catalysed by inositol-1,3,4-trisphosphate 5/6-kinase / inositol-tetrakisphosphate 1-kinase: itpk1b (130560007), itpk1a (130566111).
2) 1D-myo-Inositol 1,3,4,6-tetrakisphosphate => 1D-myo-Inositol 1,3,4,5,6-pentakisphosphate. ATP + 1D-myo-Inositol 1,3,4,6-tetrakisphosphate <=> ADP + 1D-myo-Inositol 1,3,4,5,6-pentakisphosphate (R03478, EC 2.7.1.140). Catalysed by inositol-polyphosphate multikinase: ipmka (130559677), ipmkb (130569635).
3) 1D-myo-Inositol 1,3,4,5,6-pentakisphosphate => Phytic acid. Phytic acid + ADP <=> 1D-myo-Inositol 1,3,4,5,6-pentakisphosphate + ATP (R05202, EC 2.7.1.158). Catalysed by inositol-pentakisphosphate 2-kinase: ippk (130548664).

## Further reactions
  1-Phosphatidyl-D-myo-inositol => Inositol 1-phosphate. 1-Phosphatidyl-D-myo-inositol + H2O <=> Inositol 1-phosphate + 1,2-Diacyl-sn-glycerol (R03332, EC 3.1.4.11). Catalysed by phosphatidylinositol phospholipase C, gamma-1: plcg1; phosphatidylinositol phospholipase C, delta: plcd1a, plcd4a, plcd1b, plcd4b, plcd3a, plcd3b; phosphatidylinositol phospholipase C, beta: plcb3, plcb2, 130560164, plcb4a, plcb4b, 130565581; phosphatidylinositol phospholipase C, gamma-2: plcg2; phosphatidylinositol phospholipase C, epsilon: plce1; phosphatidylinositol phospholipase C, eta: plch2a, plch1, plch2b.
  Inositol 1-phosphate => myo-Inositol. Inositol 1-phosphate + H2O <=> myo-Inositol + Orthophosphate (R01185, EC 3.1.3.25). Catalysed by myo-inositol-1(or 4)-monophosphatase: impa2, impa1.
  3-Oxopropanoate => Acetyl-CoA. 3-Oxopropanoate + CoA + NAD+ <=> Acetyl-CoA + CO2 + NADH + H+ (R00705, EC 1.2.1.18, 1.2.1.27). Catalysed by malonate-semialdehyde dehydrogenase (acetylating) / methylmalonate-semialdehyde dehydrogenase: aldh6a1 (130560618).
  3-Oxopropanoate => Acetyl-CoA. 3-Oxopropanoate + CoA + NADP+ <=> Acetyl-CoA + CO2 + NADPH + H+ (R00706, EC 1.2.1.18). Catalysed by malonate-semialdehyde dehydrogenase (acetylating) / methylmalonate-semialdehyde dehydrogenase: aldh6a1.
  Glycerone phosphate => D-Glyceraldehyde 3-phosphate. D-Glyceraldehyde 3-phosphate <=> Glycerone phosphate (R01015, EC 5.3.1.1). Catalysed by triosephosphate isomerase (TIM): tpi1b (130558487), tpi1a (130566801).
  myo-Inositol => D-Glucuronate. myo-Inositol + Oxygen <=> D-Glucuronate + H2O (R01184, EC 1.13.99.1). Catalysed by inositol oxygenase: miox (130562574).
  myo-Inositol => 1-Phosphatidyl-D-myo-inositol. CDP-diacylglycerol + myo-Inositol <=> CMP + 1-Phosphatidyl-D-myo-inositol (R01802, EC 2.7.8.11). Catalysed by CDP-diacylglycerol--inositol 3-phosphatidyltransferase: cdipt (130562055).
  1-Phosphatidyl-D-myo-inositol => 1-Phosphatidyl-1D-myo-inositol 3-phosphate. ATP + 1-Phosphatidyl-D-myo-inositol <=> ADP + 1-Phosphatidyl-1D-myo-inositol 3-phosphate (R03362, EC 2.7.1.137, 2.7.1.154). Catalysed by phosphatidylinositol 3-kinase: pik3c3 (130557740); phosphatidylinositol-4-phosphate 3-kinase: pik3c2a (130562650), pik3c2b (130571143).
  1-Phosphatidyl-1D-myo-inositol 3-phosphate => 1-Phosphatidyl-D-myo-inositol. 1-Phosphatidyl-1D-myo-inositol 3-phosphate + H2O <=> 1-Phosphatidyl-D-myo-inositol + Orthophosphate (R03363, EC 3.1.3.64, 3.1.3.67). Catalysed by myotubularin: mtm1 (130559407); phosphatidylinositol-3,4,5-trisphosphate 3-phosphatase and dual-specificity protein phosphatase PTEN: ptena (130560155), ptenb (130569141).
  Phosphatidylinositol-3,4,5-trisphosphate => 1-Phosphatidyl-D-myo-inositol 4,5-bisphosphate. Phosphatidylinositol-3,4,5-trisphosphate + H2O <=> 1-Phosphatidyl-D-myo-inositol 4,5-bisphosphate + Orthophosphate (R04513, EC 3.1.3.67). Catalysed by phosphatidylinositol-3,4,5-trisphosphate 3-phosphatase and dual-specificity protein phosphatase PTEN: ptena, ptenb.
  1-Phosphatidyl-D-myo-inositol 4,5-bisphosphate => 1-Phosphatidyl-1D-myo-inositol 4-phosphate. 1-Phosphatidyl-D-myo-inositol 4,5-bisphosphate + H2O <=> 1-Phosphatidyl-1D-myo-inositol 4-phosphate + Orthophosphate (R04404, EC 3.1.3.36). Catalysed by inositol polyphosphate 5-phosphatase INPP5B/F: inpp5b (130557921), ocrl (130563677); inositol polyphosphate 5-phosphatase INPP5E: inpp5e (130547052); synaptojanin: synj1 (130545862).
  1-Phosphatidyl-1D-myo-inositol 4-phosphate => 1-Phosphatidyl-1D-myo-inositol 3,4-bisphosphate. ATP + 1-Phosphatidyl-1D-myo-inositol 4-phosphate <=> ADP + 1-Phosphatidyl-1D-myo-inositol 3,4-bisphosphate (R05795, EC 2.7.1.154). Catalysed by phosphatidylinositol-4-phosphate 3-kinase: pik3c2a, pik3c2b.
  1-Phosphatidyl-1D-myo-inositol 3,4-bisphosphate => 1-Phosphatidyl-1D-myo-inositol 3-phosphate. 1-Phosphatidyl-1D-myo-inositol 3,4-bisphosphate + H2O <=> 1-Phosphatidyl-1D-myo-inositol 3-phosphate + Orthophosphate (R07299, EC 3.1.3.66). Catalysed by inositol polyphosphate-4-phosphatase: inpp4b, inpp4aa, inpp4ab.
  1-Phosphatidyl-1D-myo-inositol 3-phosphate => 1-Phosphatidyl-1D-myo-inositol 3,5-bisphosphate. ATP + 1-Phosphatidyl-1D-myo-inositol 3-phosphate <=> ADP + 1-Phosphatidyl-1D-myo-inositol 3,5-bisphosphate (R05802, EC 2.7.1.150). Catalysed by 1-phosphatidylinositol-3-phosphate 5-kinase: pikfyve (130555448).
  1-Phosphatidyl-1D-myo-inositol 3,5-bisphosphate => 1-Phosphatidyl-1D-myo-inositol 5-phosphate. 1-Phosphatidyl-1D-myo-inositol 3,5-bisphosphate + H2O <=> 1-Phosphatidyl-1D-myo-inositol 5-phosphate + Orthophosphate (R10928, EC 3.1.3.95). Catalysed by myotubularin: mtm1; myotubularin-related protein 1/2: mtmr2 (130545819), mtmr1a (130552774), mtmr1b (130570150); myotubularin-related protein 3/4: 130545311, mtmr4 (130566519), mtmr3 (130568625); myotubularin-related protein 6/7/8: mtmr6 (130547371), mtmr7b (130553625), mtmr7a (130564155), mtmr8 (130567470).
  1-Phosphatidyl-1D-myo-inositol 5-phosphate => 1-Phosphatidyl-D-myo-inositol 4,5-bisphosphate. ATP + 1-Phosphatidyl-1D-myo-inositol 5-phosphate <=> ADP + 1-Phosphatidyl-D-myo-inositol 4,5-bisphosphate (R05803, EC 2.7.1.149). Catalysed by 1-phosphatidylinositol-5-phosphate 4-kinase: pip4k2aa (130546937), pip4k2ab (130553934), pip4k2ca (130571948).
  1-Phosphatidyl-D-myo-inositol 4,5-bisphosphate => Phosphatidylinositol-3,4,5-trisphosphate. ATP + 1-Phosphatidyl-D-myo-inositol 4,5-bisphosphate <=> ADP + Phosphatidylinositol-3,4,5-trisphosphate (R04545, EC 2.7.1.153). Catalysed by phosphatidylinositol-4,5-bisphosphate 3-kinase catalytic subunit alpha/beta/delta: pik3cd (130545256), zgc:158659 (130545271), pik3cb (130564405), pik3ca (130570982); phosphatidylinositol-4,5-bisphosphate 3-kinase catalytic subunit gamma: pik3cg (130547841), si:rp71-17i16.5 (130571931).
  Phosphatidylinositol-3,4,5-trisphosphate => 1-Phosphatidyl-1D-myo-inositol 3,4-bisphosphate. Phosphatidylinositol-3,4,5-trisphosphate + H2O <=> 1-Phosphatidyl-1D-myo-inositol 3,4-bisphosphate + Orthophosphate (R09827, EC 3.1.3.36, 3.1.3.86). Catalysed by inositol polyphosphate 5-phosphatase INPP5B/F: inpp5b, ocrl; phosphatidylinositol-3,4,5-trisphosphate 5-phosphatase 1: inpp5d (130556701); phosphatidylinositol-3,4,5-trisphosphate 5-phosphatase 2: inppl1a (130550876), inppl1b (130564066); inositol polyphosphate 5-phosphatase INPP5E: inpp5e; synaptojanin: synj1.
  1-Phosphatidyl-1D-myo-inositol 3,5-bisphosphate => 1-Phosphatidyl-1D-myo-inositol 3-phosphate. 1-Phosphatidyl-1D-myo-inositol 3,5-bisphosphate + H2O <=> 1-Phosphatidyl-1D-myo-inositol 3-phosphate + Orthophosphate (R12124, EC 3.1.3.-). Catalysed by phosphatidylinositol 3,5-bisphosphate 5-phosphatase: 130566018.
  1-Phosphatidyl-1D-myo-inositol 4-phosphate => 1-Phosphatidyl-D-myo-inositol. 1-Phosphatidyl-1D-myo-inositol 4-phosphate + H2O <=> 1-Phosphatidyl-D-myo-inositol + Orthophosphate (R11680, EC 3.1.3.-). Catalysed by phosphatidylinositol 4-phosphatase: sacm1lb (130558039), sacm1la (130567248); phosphatidylinositol 4-phosphatase: inpp5f (130559050).
  D-myo-Inositol 1,4,5-trisphosphate => 1D-myo-Inositol 1,4-bisphosphate. D-myo-Inositol 1,4,5-trisphosphate + H2O <=> 1D-myo-Inositol 1,4-bisphosphate + Orthophosphate (R03394, EC 3.1.3.56). Catalysed by inositol polyphosphate 5-phosphatase INPP5A: inpp5a, inpp5l; inositol polyphosphate 5-phosphatase INPP5J/K: inpp5kb, inpp5ja, inpp5ka.
  1D-myo-Inositol 1,4-bisphosphate => myo-Inositol 4-phosphate. 1D-myo-Inositol 1,4-bisphosphate + H2O <=> myo-Inositol 4-phosphate + Orthophosphate (R03393, EC 3.1.3.57). Catalysed by inositol polyphosphate 1-phosphatase: 130548809, inpp1.
  myo-Inositol 4-phosphate => myo-Inositol. myo-Inositol 4-phosphate + H2O <=> myo-Inositol + Orthophosphate (R01186, EC 3.1.3.25). Catalysed by myo-inositol-1(or 4)-monophosphatase: impa2, impa1.
  D-myo-Inositol 1,4,5-trisphosphate => 1D-myo-Inositol 1,4,5,6-tetrakisphosphate. ATP + D-myo-Inositol 1,4,5-trisphosphate <=> ADP + 1D-myo-Inositol 1,4,5,6-tetrakisphosphate (R05800, EC 2.7.1.151). Catalysed by inositol-polyphosphate multikinase: ipmka, ipmkb.
  1D-myo-Inositol 1,4,5,6-tetrakisphosphate => 1D-myo-Inositol 1,3,4,5,6-pentakisphosphate. ATP + 1D-myo-Inositol 1,4,5,6-tetrakisphosphate <=> ADP + 1D-myo-Inositol 1,3,4,5,6-pentakisphosphate (R05801, EC 2.7.1.151). Catalysed by inositol-polyphosphate multikinase: ipmka, ipmkb.
  1D-myo-Inositol 1,3,4,5-tetrakisphosphate => D-myo-Inositol 1,4,5-trisphosphate. 1D-myo-Inositol 1,3,4,5-tetrakisphosphate + H2O <=> D-myo-Inositol 1,4,5-trisphosphate + Orthophosphate (R03434, EC 3.1.3.62). Catalysed by multiple inositol-polyphosphate phosphatase / 2,3-bisphosphoglycerate 3-phosphatase: minpp1a (130560803), minpp1b (130569140).
  1D-myo-Inositol 1,3,4-trisphosphate => 1D-myo-Inositol 1,3,4,5-tetrakisphosphate. ATP + 1D-myo-Inositol 1,3,4-trisphosphate <=> ADP + 1D-myo-Inositol 1,3,4,5-tetrakisphosphate (R03428, EC 2.7.1.159). Catalysed by inositol-1,3,4-trisphosphate 5/6-kinase / inositol-tetrakisphosphate 1-kinase: itpk1b, itpk1a.
  Phytic acid => 1-Diphosinositol pentakisphosphate. ATP + Phytic acid <=> ADP + 1-Diphosinositol pentakisphosphate (R05799, EC 2.7.4.24). Catalysed by inositol-hexakisphosphate/diphosphoinositol-pentakisphosphate 1-kinase: ppip5k2 (130545928), ppip5k1b (130551585), ppip5k1a (130569104).
  1-Diphosinositol pentakisphosphate => 1D-myo-Inositol 1,5-bis(diphosphate) 2,3,4,6-tetrakisphosphate. ATP + 1-Diphosinositol pentakisphosphate <=> ADP + 1D-myo-Inositol 1,5-bis(diphosphate) 2,3,4,6-tetrakisphosphate (R10548, EC 2.7.4.21). Catalysed by inositol-hexakisphosphate 5-kinase: ip6k1 (130548649), ip6k2a (130556933), ip6k2b (130557224), 130567427.
  Phytic acid => 5-PP-InsP5. ATP + Phytic acid <=> ADP + 5-PP-InsP5 (R09087, EC 2.7.4.21). Catalysed by inositol-hexakisphosphate 5-kinase: ip6k1, ip6k2a, ip6k2b, 130567427.
  5-PP-InsP5 => 1D-myo-Inositol 1,5-bis(diphosphate) 2,3,4,6-tetrakisphosphate. ATP + 5-PP-InsP5 <=> ADP + 1D-myo-Inositol 1,5-bis(diphosphate) 2,3,4,6-tetrakisphosphate (R08964, EC 2.7.4.24). Catalysed by inositol-hexakisphosphate/diphosphoinositol-pentakisphosphate 1-kinase: ppip5k2, ppip5k1b, ppip5k1a.
  D-myo-Inositol 1,3-bisphosphate => Inositol 1-phosphate. D-myo-Inositol 1,3-bisphosphate + H2O <=> Inositol 1-phosphate + Orthophosphate (R03330, EC 3.1.3.64). Catalysed by myotubularin: mtm1.
  1D-myo-Inositol 3,4,5,6-tetrakisphosphate <=> 1D-myo-Inositol 1,3,4,5,6-pentakisphosphate. ATP + 1D-myo-Inositol 3,4,5,6-tetrakisphosphate <=> ADP + 1D-myo-Inositol 1,3,4,5,6-pentakisphosphate (R03479, EC 2.7.1.134). Catalysed by inositol-1,3,4-trisphosphate 5/6-kinase / inositol-tetrakisphosphate 1-kinase: itpk1b, itpk1a.
  D-Glucose 6-phosphate <=> 1D-myo-Inositol 3-phosphate (R07324, EC 5.5.1.4). Catalysed by myo-inositol-1-phosphate synthase: 130553859.

## Modules complete in this genome
  Inositol phosphate metabolism, PI=> PIP2 => Ins(1,4,5)P3 => Ins(1,3,4,5)P4 (M00130)
  Inositol phosphate metabolism, Ins(1,3,4,5)P4 => Ins(1,3,4)P3 => myo-inositol (M00131)
  Inositol phosphate metabolism, Ins(1,3,4)P3 => phytate (M00132)
